A KEGG organism pathway
Organism: Streptomyces argyrophylli (Prokaryotes > Bacteria > Actinomycetota > Streptomyces)
The steps and any description are KEGG's general ones. This genome's genes are matched to them by orthology.

[Reactions]
* p-Tolualdehyde => Toluate. p-Tolualdehyde + NADP+ + H2O <=> Toluate + NADPH + H+ (R05289, EC 1.2.1.28). Catalysed by benzaldehyde dehydrogenase (NAD): HKX69_31270.
* 2-Methylbenzaldehyde => o-Toluate. 2-Methylbenzaldehyde + NADP+ + H2O <=> o-Toluate + NADPH + H+ (R05663, EC 1.2.1.28). Catalysed by benzaldehyde dehydrogenase (NAD): HKX69_31270.
* 3-Methylbenzaldehyde => m-Methylbenzoate. 3-Methylbenzaldehyde + NADP+ + H2O <=> m-Methylbenzoate + NADPH + H+ (R05664, EC 1.2.1.28). Catalysed by benzaldehyde dehydrogenase (NAD): HKX69_31270.

This pathway is Xylene degradation - Streptomyces argyrophylli.
KEGG pathway sarg00622
Class: Metabolism > Xenobiotics biodegradation and metabolism
